(R)-pantothenate biosynthesis in Kineobactrum sediminis

Class: Cofactor biosynthesis. Proteins placed by automatic annotation (unreviewed entries).

Sub-pathway: (R)-pantoate from 3-methyl-2-oxobutanoate
Step 1 of 2: 3-methyl-2-oxobutanoate hydroxymethyltransferase (EC 2.1.2.11). Genes: panB (CWI75_00600, A0A2N5Y672)
  (6R)-5,10-methylene-5,6,7,8-tetrahydrofolate + 3-methyl-2-oxobutanoate + H2O = 2-dehydropantoate + (6S)-5,6,7,8-tetrahydrofolate [RHEA:11824]
Step 2 of 2: 2-dehydropantoate 2-reductase (EC 1.1.1.169). Genes: CWI75_05895 (A0A2N5Y3I9)
  (R)-pantoate + NADP(+) = 2-dehydropantoate + NADPH + H(+) [RHEA:16233]

Sub-pathway: (R)-pantothenate from (R)-pantoate and beta-alanine
Step 1 of 1: pantoate--beta-alanine ligase (AMP-forming) (EC 6.3.2.1). Genes: panC (CWI75_00605, A0A2N5Y673)
  (R)-pantoate + beta-alanine + ATP = (R)-pantothenate + AMP + diphosphate + H(+) [RHEA:10912]
